Carbohydrate-active enzymes of one genome, by CAZy family (locus or protein name [GenBank protein]).
Glycoside Hydrolases (GH) in 43 proteins; GlycosylTransferases (GT) in 33 proteins; Polysaccharide Lyases (PL) in 5 proteins; Carbohydrate Esterases (CE) in 2 proteins; Auxiliary Activitys (AA) in 2 proteins; Carbohydrate-Binding Modules (CBM) in 20 proteins

GH1
  K6750_17200 (AscB) [ULF85131.1]
GH2
  K6750_16390 [ULF84977.1]
GH3
  K6750_13010 (NagZ) [ULF82074.1]
GH4
  K6750_02160 [ULF82938.1]
  K6750_23510 [ULF84771.1]
GH9
  K6750_03025 [ULF83077.1]
GH13
  K6750_12220 (TreC) [ULF81931.1]
  K6750_00040 [ULF82586.1]
  K6750_18620 [ULF85395.1]
  K6750_18755 [ULF85420.1]
  K6750_19970 [ULF85650.1]
  K6750_18520 [ULF85376.1]
  K6750_21465 (AmyS) [ULF84390.1]
GH18+CBM5
  K6750_17745 [ULF85227.1]
GH19
  K6750_17160 [ULF85123.1]
  K6750_23585 [ULF84784.1]
GH19+CBM5
  K6750_12620 [ULF82004.1]
GH20
  K6750_03015 [ULF83075.1]
  K6750_11905 [ULF81890.1]
GH23
  K6750_12445 (MltF) [ULF81975.1]
  K6750_12980 [ULF82068.1]
  K6750_02290 (MltC) [ULF82944.1]
  K6750_16815 [ULF85059.1]
  K6750_12955 [ULF84096.1]
GH23+CBM50+CBM50+CBM50
  K6750_03895 [ULF83243.1]
GH32
  K6750_16140 [ULF84929.1]
GH36
  K6750_09910 [ULF81517.1]
GH73
  K6750_11775 (FlgJ) [ULF84090.1]
GH77
  K6750_18605 (MalQ) [ULF85393.1]
GH94
  K6750_03010 [ULF83074.1]
GH102
  K6750_03500 (MltA) [ULF83165.1]
GH103
  K6750_11370 [ULF81786.1]
GHnc
  K6750_02775 [ULF83027.1]
  K6750_11245 [ULF81764.1]
  K6750_07980 [ULF84059.1]
  K6750_05265 (MltG) [ULF83503.1]
  K6750_12175 [ULF81922.1]
GT1
  K6750_13905 [ULF82244.1]
GT2
  K6750_14635 [ULF82384.1]
  K6750_05570 [ULF83563.1]
  K6750_08350 [ULF81225.1]
  K6750_11300 [ULF81774.1]
  K6750_14560 [ULF82369.1]
  K6750_14630 [ULF82383.1]
GT4
  K6750_08315 [ULF81218.1]
  K6750_08320 [ULF81219.1]
  K6750_08345 [ULF81224.1]
  K6750_14485 [ULF82355.1]
  K6750_08310 [ULF81217.1]
  K6750_14475 [ULF82353.1]
  K6750_19640 [ULF85586.1]
  K6750_19655 [ULF85589.1]
GT5
  K6750_10505 (GlgA) [ULF81630.1]
GT8
  K6750_10705 [ULF81669.1]
GT9
  K6750_14550 (WaaF) [ULF82367.1]
  K6750_14625 [ULF82382.1]
GT19
  K6750_03850 (LpxB) [ULF83234.1]
GT25
  K6750_14545 [ULF82366.1]
GT28
  K6750_13430 (MurG) [ULF82152.1]
GT30
  K6750_14555 (WaaA) [ULF82368.1]
GT35
  K6750_18600 [ULF85392.1]
GT51
  K6750_02960 (MrcB) [ULF83064.1]
  K6750_01550 [ULF82833.1]
  K6750_18615 (MtgA) [ULF85394.1]
GT119
  K6750_13435 (FtsW) [ULF82153.1]
  K6750_17920 (RodA) [ULF85261.1]
  K6750_12170 (RodA) [ULF81921.1]
GT121
  K6750_08330 [ULF81221.1]
GTnc
  K6750_08335 [ULF81222.1]
  K6750_14470 [ULF82352.1]
PL7
  K6750_21030 [ULF84309.1]
PL7+PL7
  K6750_21050 [ULF85707.1]
PL17
  K6750_21055 [ULF84313.1]
  K6750_21060 [ULF84314.1]
CE9
  K6750_11590 (NagA) [ULF81830.1]
CE11
  K6750_13405 (LpxC) [ULF82147.1]
AA10+CBM5
  K6750_17640 [ULF85207.1]
AA10+CBM73
  K6750_18720 (GbpA) [ULF85413.1]
CBM5
  K6750_07450 [ULF83894.1]
CBM5+CBM73+GH18
  K6750_03655 [ULF83196.1]
CBM5+GH18+CBM5
  K6750_22455 [ULF84570.1]
CBM32+PL7
  K6750_21045 [ULF84312.1]
CBM34+GH13
  K6750_05130 (MalZ) [ULF83477.1]
CBM41+CBM48+GH13
  K6750_18530 (PulA) [ULF85378.1]
CBM48+GH13
  K6750_18500 (GlgX) [ULF85373.1]
  K6750_18610 (GlgB) [ULF85683.1]
CBM50
  K6750_15450 [ULF82532.1]
  K6750_02645 [ULF83011.1]
  K6750_20735 [ULF84253.1]
CBM50+CBM50+CBM50
  K6750_01235 [ULF82771.1]
CBM69
  K6750_18515 [ULF85682.1]

Together, these records describe Vibrio alginolyticus ZZV2.